Organism: Mesorhizobium tianshanense. Proteins placed by automatic annotation (unreviewed entries).

Other members. Genes: IQ26_05208 (A0A562NB02), IQ26_00297 (A0A562PFV1)

Pathway: UDP-alpha-D-xylose biosynthesis (nucleotide-sugar biosynthesis) in Mesorhizobium tianshanense.
